One subsystem of 2736605.3 (emmamglass/ProbioticsAndWomensHealth), a genome-scale metabolic model of Microbacterium tenebrionis: 65 reactions and 59 genes.
The model file names no subsystems; reactions are grouped by the subsystem or pathway that their identifiers have in BiGG, VMH, KEGG or MetaCyc, so a group may be only a fragment of its pathway.
Gene identifiers with a prefix, such as moy:CVS54_01863, appear to be sequence matches in KEGG and can belong to other species.

1. CARBPSYN-RXN, EC 6.3.5.5
   L-Glutamine + H2CO3 + H2O + 2 ATP => Carbamoylphosphate + 2 ADP + Phosphate + L-Glutamate + 2 H+  (cytosol)
   Genes: moy:CVS54_01863 or moy:CVS54_01864 or rry:C1O28_05330 or haxi:HAALTHF_04080n

2. ASPCARBTRANS-RXN, EC 2.1.3.2
   L-Aspartate + Carbamoylphosphate => Phosphate + H+ + N-Carbamoyl-L-aspartate  (cytosol)
   Genes: mip:AXH82_14995

3. Dihydroorotase, EC 3.5.2.3
   N-Carbamoyl-L-aspartate + H+ <=> S-Dihydroorotate + H2O  (cytosol)
   Genes: mfol:DXT68_08430

4. (S)-dihydroorotate:quinone oxidoreductase, EC 1.3.5.2
   Chinone + S-Dihydroorotate <=> Orotate + Quinol  (cytosol)
   Genes: mip:AXH82_16715

5. OPRT, EC 2.4.2.10
   PPi + H+ + Orotidylic acid <=> PRPP + Orotate  (cytosol)
   Genes: mim:AKG07_11260

6. UMP diphosphorylase, EC 2.4.2.9
   Uracil + PRPP => PPi + H+ + UMP  (cytosol)
   Genes: mip:AXH82_15000 or mim:AKG07_16350

7. Ump Kinase, EC 2.7.4.14, 2.7.4.22, 2.7.4.4
   UMP + ATP + H+ <=> ADP + UDP  (cytosol)
   Genes: mix:AB663_003018 or mfol:DXT68_07675

8. ITP:uridine 5'-phosphotransferase, EC 2.7.1.48
   Uridine + ITP <=> H+ + IDP + UMP  (cytosol)
   Genes: brr:C1N80_08300 or mant:BHD05_08680

9. ITP:cytidine 5'-phosphotransferase, EC 2.7.1.48
   ITP + Cytidine <=> CMP + H+ + IDP  (cytosol)
   Genes: brr:C1N80_08300 or mant:BHD05_08680

10. dUTP:uridine 5'-phosphotransferase, EC 2.7.1.48
   Uridine + dUTP <=> H+ + UMP + dUDP  (cytosol)
   Genes: brr:C1N80_08300 or mant:BHD05_08680

11. dGTP:uridine 5'-phosphotransferase, EC 2.7.1.48
   dGTP + Uridine <=> H+ + UMP + dGDP  (cytosol)
   Genes: brr:C1N80_08300 or mant:BHD05_08680

12. GTP:uridine 5'-phosphotransferase, EC 2.7.1.48
   GTP + Uridine <=> GDP + H+ + UMP  (cytosol)
   Genes: brr:C1N80_08300 or mant:BHD05_08680

13. UTP:uridine 5'-phosphotransferase, EC 2.7.1.48
   UTP + Uridine <=> UDP + H+ + UMP  (cytosol)
   Genes: brr:C1N80_08300 or mant:BHD05_08680

14. dCTP:uridine 5'-phosphotransferase, EC 2.7.1.48
   Uridine + dCTP <=> H+ + UMP + dCDP  (cytosol)
   Genes: brr:C1N80_08300 or mant:BHD05_08680

15. dTTP:uridine 5'-phosphotransferase, EC 2.7.1.48
   Uridine + TTP <=> H+ + UMP + dTDP  (cytosol)
   Genes: brr:C1N80_08300 or mant:BHD05_08680

16. ATP:uridine 5'-phosphotransferase, EC 2.7.1.48
   ATP + Uridine <=> ADP + H+ + UMP  (cytosol)
   Genes: brr:C1N80_08300 or mant:BHD05_08680

17. dATP:uridine 5'-phosphotransferase, EC 2.7.1.48
   dATP + Uridine <=> H+ + UMP + dADP  (cytosol)
   Genes: brr:C1N80_08300 or mant:BHD05_08680

18. Rxnqt-4150, EC 3.1.3.5
   H2O + UMP => Phosphate + Uridine  (cytosol)
   Genes: bih:BIP78_1623 or mip:AXH82_10840 or arth:C3B78_08995 or mwa:E4K62_13865 or blm:BLLJ_1425

19. Cytidine Deaminase, EC 3.5.4.5
   H2O + H+ + Cytidine <=> NH3 + Uridine  (cytosol)
   Genes: mix:AB663_003201

20. dATP:cytidine 5'-phosphotransferase, EC 2.7.1.48
   dATP + Cytidine <=> CMP + H+ + dADP  (cytosol)
   Genes: brr:C1N80_08300 or mant:BHD05_08680

21. Thymidylate Kinase, EC 2.7.4.12, 2.7.4.13, 2.7.4.9
   dTMP + ATP + H+ <=> dTDP + ADP  (cytosol)
   Genes: now:GBF35_50540 or ahm:TL08_01515 or mgg:MPLG2_1373 or fre:Franean1_0308 or mip:AXH82_01790

22. dTTP:cytidine 5'-phosphotransferase, EC 2.7.1.48
   TTP + Cytidine <=> CMP + H+ + dTDP  (cytosol)
   Genes: brr:C1N80_08300 or mant:BHD05_08680

23. Dtdp Phosphotransferase, EC 2.7.4.6
   ATP + dTDP <=> ADP + TTP  (cytosol)
   Genes: micr:BMW26_10155

24. 2'-Deoxycytidine diphosphate:oxidized-thioredoxin 2'-oxidoreductase, EC 1.17.4.1
   CDP + trdrd <=> dCDP + H2O + trdox  (cytosol)
   Genes: mim:AKG07_10350 or moy:CVS54_02715 or pzi:CWO85_01355

25. Cytidylate Kinase, EC 2.7.4.14, 2.7.4.25
   dCMP + ATP + H+ <=> ADP + dCDP  (cytosol)
   Genes: mix:AB663_003018

26. dCTP:cytidine 5'-phosphotransferase, EC 2.7.1.48
   dCTP + Cytidine <=> CMP + H+ + dCDP  (cytosol)
   Genes: brr:C1N80_08300 or mant:BHD05_08680

27. Dcdp Phosphotransferase, EC 2.7.4.6
   ATP + dCDP <=> ADP + dCTP  (cytosol)
   Genes: micr:BMW26_10155

28. dCTP nucleotidohydrolase, EC 3.6.1.12, 3.6.1.65, 3.6.1.9
   dCTP + H2O => PPi + 2 H+ + dCMP  (cytosol)
   Genes: mfol:DXT68_01060

29. 5'-Nucleotidase (Dcmp), EC 3.1.3.-, 3.1.3.5
   H2O + dCMP => Deoxycytidine + Phosphate  (cytosol)
   Genes: bih:BIP78_1623 or mip:AXH82_10840 or arth:C3B78_08995 or mwa:E4K62_13865 or blm:BLLJ_1425

30. Deoxycytidine aminohydrolase, EC 3.5.4.14, 3.5.4.5
   H2O + H+ + Deoxycytidine <=> NH3 + Deoxyuridine  (cytosol)
   Genes: mix:AB663_003201

31. deoxyuridine:orthophosphate 2-deoxy-D-ribosyltransferase, EC 2.4.2.1, 2.4.2.23, 2.4.2.3
   Phosphate + Deoxyuridine <=> Uracil + deoxyribose-1-phosphate  (cytosol)
   Genes: mip:AXH82_00800 or mip:AXH82_00730

32. Thymidine:Phosphate Deoxy-Alpha-D-Ribosyltransferase, EC 2.4.2.2, 2.4.2.4
   Phosphate + Thymidine <=> deoxyribose-1-phosphate + Thymine  (cytosol)
   Genes: mip:AXH82_00800

33. 5-Methylcytosine aminohydrolase, EC 3.5.4.1
   5-Methylcytosine + H2O + H+ <=> Thymine + NH3  (cytosol)
   Genes: sfa:Sfla_2548

34. ATP:deoxyuridine 5'-phosphotransferase, EC 2.7.1.21
   ATP + Deoxyuridine <=> ADP + H+ + dUMP  (cytosol)
   Genes: mip:AXH82_02365

35. ATP:dUMP phosphotransferase, EC 2.7.4.4, 2.7.4.9
   ATP + H+ + dUMP <=> ADP + dUDP  (cytosol)
   Genes: now:GBF35_50540 or ahm:TL08_01515 or mgg:MPLG2_1373 or fre:Franean1_0308 or mip:AXH82_01790

36. 2'-Deoxyuridine 5'-diphosphate:oxidized-thioredoxin, EC 1.17.4.1
   UDP + trdrd <=> H2O + dUDP + trdox  (cytosol)
   Genes: mim:AKG07_10350 or moy:CVS54_02715 or pzi:CWO85_01355

37. dUTP:cytidine 5'-phosphotransferase, EC 2.7.1.48
   dUTP + Cytidine <=> CMP + H+ + dUDP  (cytosol)
   Genes: brr:C1N80_08300 or mant:BHD05_08680

38. Dudp Phosphotransferase, EC 2.7.4.6
   ATP + dUDP <=> ADP + dUTP  (cytosol)
   Genes: micr:BMW26_10155

39. Dutp Pyrophosphatase, EC 3.6.1.19, 3.6.1.23
   dUTP + H2O => dUMP + PPi + 2 H+  (cytosol)
   Genes: mim:AKG07_00610 or mip:AXH82_00635 or mip:AXH82_15380 or cst:CLOST_0588

40. 5'-Nucleotidase (Dump), EC 3.1.3.5
   H2O + dUMP => Deoxyuridine + Phosphate  (cytosol)
   Genes: bih:BIP78_1623 or mip:AXH82_10840 or arth:C3B78_08995 or mwa:E4K62_13865 or blm:BLLJ_1425

41. 5,10-Methylenetetrahydrofolate:dUMP C-methyltransferase, EC 2.1.1.45
   5-10-Methylenetetrahydrofolate + dUMP => Dihydrofolate + dTMP  (cytosol)
   Genes: lyd:D7I47_13960 or mix:AB663_002204

42. 5'-nucleotidase (dTMP), EC 3.1.3.35, 3.1.3.5
   H2O + dTMP => Thymidine + Phosphate  (cytosol)
   Genes: bih:BIP78_1623 or mip:AXH82_10840 or arth:C3B78_08995 or mwa:E4K62_13865 or blm:BLLJ_1425

43. ATP:thymidine 5'-phosphotransferase, EC 2.7.1.21
   Thymidine + ATP <=> dTMP + ADP + H+  (cytosol)
   Genes: mip:AXH82_02365

44. Dctp Deaminase, EC 3.5.4.13
   H2O + H+ + dCTP <=> NH3 + dUTP  (cytosol)
   Genes: mim:AKG07_11625

45. Thioredoxin Reductase (Nadph), EC 1.6.4.5, 1.8.1.9
   NADPH + H+ + trdox <=> NADP + trdrd  (cytosol)
   Genes: lyd:D7I47_05710 or ffa:FFWV33_10370 or psim:KR76_26690 or mip:AXH82_05635 or req:REQ_25220 or keb:GXN75_08495 or mlu:Mlut_00630 or mfol:DXT68_16780 or nad:NCTC11293_04798 or myn:MyAD_13165

46. dCDP nucleotidohydrolase, EC 3.6.1.12, 3.6.1.6
   H2O + dCDP => Phosphate + 2 H+ + dCMP  (cytosol)
   Genes: mfol:DXT68_01060

47. dGTP:cytidine 5'-phosphotransferase, EC 2.7.1.48
   dGTP + Cytidine <=> CMP + H+ + dGDP  (cytosol)
   Genes: brr:C1N80_08300 or mant:BHD05_08680

48. Cytidylate Kinase, EC 2.7.4.14, 2.7.4.25
   CMP + ATP + H+ <=> ADP + CDP  (cytosol)
   Genes: mix:AB663_003018

49. ATP:CDP phosphotransferase, EC 2.7.4.6
   ATP + CDP <=> ADP + CTP  (cytosol)
   Genes: micr:BMW26_10155

50. CTP aminohydrolase, EC 3.5.4.13
   H2O + CTP + H+ <=> NH3 + UTP  (cytosol)
   Genes: mim:AKG07_11625

51. UTP:cytidine 5'-phosphotransferase, EC 2.7.1.48
   UTP + Cytidine <=> UDP + CMP + H+  (cytosol)
   Genes: brr:C1N80_08300 or mant:BHD05_08680

52. CTP synthase, EC 6.3.4.2
   H2O + ATP + L-Glutamine + UTP => ADP + Phosphate + L-Glutamate + CTP + 2 H+  (cytosol)
   Genes: hhm:BN341_18130 or mfol:DXT68_10895

53. Utp:Ammonia Ligase (Adp-Forming), EC 6.3.4.2
   ATP + NH3 + UTP => ADP + Phosphate + CTP + 2 H+  (cytosol)
   Genes: hhm:BN341_18130 or mfol:DXT68_10895

54. ATP:UDP phosphotransferase, EC 2.7.4.6
   ATP + UDP <=> ADP + UTP  (cytosol)
   Genes: micr:BMW26_10155

55. 3-Hydroxypropionate:Nadp+ Oxidoreductase, EC 1.1.1.-, 1.1.1.298
   Hydracrylic acid + NADP <=> 3-Oxopropanoate + NADPH + H+  (cytosol)
   Genes: afo:Afer_1363 or mbur:EQU24_00775

56. Cytidine-5'-Monophosphate Phosphohydrolase, EC 3.1.3.5, 3.1.3.91
   H2O + CMP => Phosphate + Cytidine  (cytosol)
   Genes: bih:BIP78_1623 or mip:AXH82_10840 or arth:C3B78_08995 or mwa:E4K62_13865 or blm:BLLJ_1425

57. ATP:cytidine 5'-phosphotransferase, EC 2.7.1.-, 2.7.1.213, 2.7.1.48
   ATP + Cytidine <=> ADP + CMP + H+  (cytosol)
   Genes: brr:C1N80_08300 or mant:BHD05_08680

58. GTP:cytidine 5'-phosphotransferase, EC 2.7.1.-, 2.7.1.48
   GTP + Cytidine <=> GDP + CMP + H+  (cytosol)
   Genes: brr:C1N80_08300 or mant:BHD05_08680

59. Atp:2'-Deoxy-5-Hydroxymethylcytidine-5'-Diphosphate Phosphotransferase, EC 2.7.4.6
   2'-Deoxy-5-hydroxymethylcytidine-5'-diphosphate + ATP <=> 2'-Deoxy-5-hydroxymethylcytidine-5'-triphosphate + ADP  (cytosol)
   Genes: micr:BMW26_10155

60. Cytidine-5'-Monophosphate Phosphoribohydrolase, EC 3.2.2.10
   H2O + CMP <=> Cytosine + alpha-D-Ribose 5-phosphate  (cytosol)
   Genes: pdag:4362423_00878

61. Cytosine aminohydrolase, EC 3.5.4.1
   H2O + H+ + Cytosine => NH3 + Uracil  (cytosol)
   Genes: sfa:Sfla_2548

62. (Z)-3-ureidoacrylate-peracid amidohydrolase, EC 3.5.1.-, 3.5.1.110
   (2Z)-3-(carbamoylamino)prop-2-eneperoxoic acid + H2O <=> (2Z)-3-aminoprop-2-eneperoxoic acid + H+ + Carbamate  (cytosol)
   Genes: nor:FA702_03155

63. Ureidoacrylate Amidohydrolase, EC 3.5.1.110
   (2Z)-3-(carbamoylamino)prop-2-enoate + H2O => (2Z)-3-aminoprop-2-enoate + H+ + Carbamate  (cytosol)
   Genes: nor:FA702_03155

64. ODCase, EC 4.1.1.23
   Orotidylic acid + H+ => CO2 + UMP  (cytosol)
   Genes: mfol:DXT68_08410

65. ATP:pseudouridine 5'-phosphotransferase, EC 2.7.1.83
   Pseudouridine + ATP <=> Pseudouridine 5'-phosphate + ADP + H+  (cytosol)
   Genes: rrs:RoseRS_3923

Genes: mim:AKG07_10350, moy:CVS54_02715, pzi:CWO85_01355, mim:AKG07_00610, mip:AXH82_00635, mip:AXH82_15380, cst:CLOST_0588, lyd:D7I47_05710, ffa:FFWV33_10370, psim:KR76_26690, mip:AXH82_05635, req:REQ_25220, keb:GXN75_08495, mlu:Mlut_00630, mfol:DXT68_16780, nad:NCTC11293_04798, myn:MyAD_13165, moy:CVS54_01863, moy:CVS54_01864, rry:C1O28_05330, haxi:HAALTHF_04080n, mix:AB663_003018, mfol:DXT68_07675, now:GBF35_50540, ahm:TL08_01515, mgg:MPLG2_1373, fre:Franean1_0308, mip:AXH82_01790, afo:Afer_1363, mbur:EQU24_00775, mip:AXH82_15000, mim:AKG07_16350, brr:C1N80_08300, mant:BHD05_08680, hhm:BN341_18130, mfol:DXT68_10895, bih:BIP78_1623, mip:AXH82_10840, arth:C3B78_08995, mwa:E4K62_13865, blm:BLLJ_1425, mfol:DXT68_08430, micr:BMW26_10155, lyd:D7I47_13960, mix:AB663_002204, mip:AXH82_00800, mip:AXH82_00730, pdag:4362423_00878, nor:FA702_03155, mip:AXH82_14995, mfol:DXT68_08410, mip:AXH82_16715, mfol:DXT68_01060, sfa:Sfla_2548, mim:AKG07_11625, mip:AXH82_02365, mix:AB663_003201, rrs:RoseRS_3923, mim:AKG07_11260

Subsystem: Pyrimidine metabolism